IMP biosynthesis via salvage pathway in Carbonactinospora thermoautotrophica

Class: Purine metabolism. Proteins placed by automatic annotation (unreviewed entries).

Sub-pathway: IMP from hypoxanthine
Step 1 of 1: hypoxanthine phosphoribosyltransferase (EC 2.4.2.8). Genes: LI90_505 (A0A132MMC0)
  GMP + diphosphate = guanine + 5-phospho-alpha-D-ribose 1-diphosphate [RHEA:25424]
  IMP + diphosphate = hypoxanthine + 5-phospho-alpha-D-ribose 1-diphosphate [RHEA:17973]
